A KEGG organism pathway
Organism: Bombus pyrosoma (Eukaryotes > Animals > Insects > Hymenoptera)
Derived from the reference map by orthology, which does not show that the pathway is active here.

## Interactions and regulation (reference wiring, genes placed by orthology)
  fng activates and inhibits N.
  N activates dx.
  N is linked to Su(H) via Notch intracellular domain.
  Su(H) binds Bx42.
  Su(H) induces expression of Hey.
  Delta activates N.
  Ser activates and inhibits N.
  Tace activates N.
  numb inhibits N.
  The complex of aph-1 + Psn + pen-2 + Nct activates N.
  The complex of KAT2A/122577766 [EP300] + mam activates Su(H).
  dsh inhibits N.
  122566059 [SPEN] inhibits Su(H).
  The complex of HDAC1 + CtBP inhibits Su(H).
  The complex of HDAC1 + gro/122568092 [GRO]/122568168 [GRO] inhibits Su(H).
  The complex of HDAC1 + 122569488 [CIR] inhibits Su(H).

## Genes
  Delta (122572428): neurogenic locus protein delta-like [K06051]
  Ser (122567387): protein jagged-1 [K06052]
  fng (122572420): fringe glycosyltransferase isoform X1 [K05948; EC 2.4.1.222]
  N (122578019): neurogenic locus Notch protein isoform X1 [K02599]
  Su(H) (122567731): suppressor of hairless protein [K06053]
  Hey (122571886): hairy/enhancer-of-split related with YRPW motif protein [K09091]
  dsh (122574232): segment polarity protein dishevelled homolog DVL-3 [K02353]
  numb (122571154): protein numb isoform X1 [K06057]
  dx (122570692): protein deltex isoform X1 [K06058; EC 2.3.2.27]
  Tace (122566715): ADAM 17-like protease [K06059; EC 3.4.24.86]
  Psn (122567833): presenilin-1 isoform X1 [K04505; EC 3.4.23.-]
  pen-2 (122573881): gamma-secretase subunit pen-2 [K06170]
  Nct (122573804): nicastrin isoform X1 [K06171]
  aph-1 (122566474): gamma-secretase subunit Aph-1 [K06172]
  mam (122568746): neurogenic protein mastermind isoform X1 [K06061]
  122577766: histone acetyltransferase p300 isoform X1 [K04498; EC 2.3.1.48]
  KAT2A (122573379): histone acetyltransferase KAT2A [K06062; EC 2.3.1.48]
  Bx42 (122570104): puff-specific protein Bx42 [K06063]
  CtBP (122570224): C-terminal-binding protein isoform X1 [K04496; EC 1.1.1.428]
  122568092: protein groucho-like isoform X1 [K04497]
  122568168: protein groucho-like [K04497]
  gro (122568765): protein groucho isoform X1 [K04497]
  122569488: corepressor interacting with RBPJ 1 [K06066]
  122566059: protein split ends [K25100]
  HDAC1 (122571141): histone deacetylase HDAC1 [K06067; EC 3.5.1.98]

The pathway described above: Notch signaling pathway - Bombus pyrosoma
KEGG pathway bpyo04330
Class: Environmental Information Processing > Signal transduction
